One subsystem of EMBL GEMs Halomonas gudaonensis CGMCC 1 6133, a genome-scale metabolic model of Halomonas gudaonensis CGMCC 1 6133: 4 reactions and 3 genes.
The model file names no subsystems; reactions are grouped by the subsystem or pathway that their identifiers have in BiGG, VMH, KEGG or MetaCyc, so a group may be only a fragment of its pathway.

1. Glycine C acetyltransferase  irreversible, EC 2.3.1.37
   L-2-Amino-3-oxobutanoate + CoA -> Acetyl-CoA + Glycine  (cytosol)
   Genes: WP_089687387.1

2. HSDx, EC 1.1.1.3
   L-Homoserine + NAD+ <-> L-Aspartate 4-semialdehyde + H+ + NADH  (cytosol)
   Genes: WP_089683985.1

3. L-allo-Threonine Aldolase, EC 4.1.2.5
   L-Allo-threonine -> Acetaldehyde + Glycine  (cytosol)
   Genes: WP_089683475.1

4. Threonine aldolase, EC 4.1.2.5
   L-Threonine -> Acetaldehyde + Glycine  (cytosol)
   Genes: WP_089683475.1

Subsystem: Glycine, serine, alanine, and threonine metabolism